Heme O biosynthesis in Solemya velum gill symbiont

Class: Porphyrin-containing compound metabolism. Proteins placed by automatic annotation (unreviewed entries).

Sub-pathway: heme O from protoheme
Step 1 of 1: heme o synthase (EC 2.5.1.141). Genes: cyoE (JV46_24540, A0A0B0H1G5)
  heme b + (2E,6E)-farnesyl diphosphate + H2O = Fe(II)-heme o + diphosphate [RHEA:28070]
